Organism: Halomonas heilongjiangensis. Proteins placed by automatic annotation (unreviewed entries).

Sub-pathway: formate from formaldehyde (glutathione route)
Step 1 of 3: S-(hydroxymethyl)glutathione synthase (EC 4.4.1.22). Genes: gfa (C1H66_10285, A0A2N7TMZ1)
  S-(hydroxymethyl)glutathione = glutathione + formaldehyde [RHEA:22488]

Pathway: formaldehyde degradation (one-carbon metabolism) in Halomonas heilongjiangensis.
